# Glycolysis / Gluconeogenesis - Dyadobacter chenwenxiniae
KEGG pathway dcn00010
Organism: Dyadobacter chenwenxiniae (Prokaryotes > Bacteria > Bacteroidota > Dyadobacter)
Projected from a reference pathway through KEGG orthologs, so not all of it need apply to this organism.
Class: Metabolism > Carbohydrate metabolism

Glycolysis (Embden-Meyerhof pathway), glucose => pyruvate (module M00001, complete in this genome):
Step 1: alpha-D-Glucose => alpha-D-Glucose 6-phosphate. ATP + alpha-D-Glucose <=> ADP + alpha-D-Glucose 6-phosphate (R01786, EC 2.7.1.2). Catalysed by glucokinase: MUK70_22760.
Step 2: alpha-D-Glucose 6-phosphate <=> D-Fructose 6-phosphate (R13199, EC 5.3.1.9). Catalysed by glucose-6-phosphate isomerase: pgi (MUK70_09315).
Step 3: D-Fructose 6-phosphate => D-Fructose 1,6-bisphosphate. ATP + D-Fructose 6-phosphate <=> ADP + D-Fructose 1,6-bisphosphate (R00756, EC 2.7.1.11). Catalysed by 6-phosphofructokinase 2: MUK70_19310.
Step 4: D-Fructose 1,6-bisphosphate <=> Glycerone phosphate + D-Glyceraldehyde 3-phosphate (R01068, EC 4.1.2.13). Catalysed by fructose-bisphosphate aldolase, class II: MUK70_13720, fbaA (MUK70_29540).
Step 5: Glycerone phosphate <=> D-Glyceraldehyde 3-phosphate. D-Glyceraldehyde 3-phosphate <=> Glycerone phosphate (R01015, EC 5.3.1.1). Catalysed by triosephosphate isomerase (TIM): tpiA (MUK70_23195).
Step 6: D-Glyceraldehyde 3-phosphate <=> 3-Phospho-D-glyceroyl phosphate. D-Glyceraldehyde 3-phosphate + Orthophosphate + NAD+ <=> 3-Phospho-D-glyceroyl phosphate + NADH + H+ (R01061, EC 1.2.1.12). Catalysed by glyceraldehyde 3-phosphate dehydrogenase (phosphorylating): gap (MUK70_07205), MUK70_13440.
Step 7: 3-Phospho-D-glyceroyl phosphate <=> 3-Phospho-D-glycerate. ATP + 3-Phospho-D-glycerate <=> ADP + 3-Phospho-D-glyceroyl phosphate (R01512, EC 2.7.2.3). Catalysed by phosphoglycerate kinase: MUK70_29490.
Step 8: 3-Phospho-D-glycerate <=> 2-Phospho-D-glycerate. 2-Phospho-D-glycerate <=> 3-Phospho-D-glycerate (R01518, EC 5.4.2.12). Catalysed by 2,3-bisphosphoglycerate-independent phosphoglycerate mutase: gpmI (MUK70_20270).
Step 9: 2-Phospho-D-glycerate <=> Phosphoenolpyruvate. 2-Phospho-D-glycerate <=> Phosphoenolpyruvate + H2O (R00658, EC 4.2.1.11). Catalysed by enolase 1/2/3: eno (MUK70_20280).
Step 10: Phosphoenolpyruvate => Pyruvate. ATP + Pyruvate <=> ADP + Phosphoenolpyruvate (R00200, EC 2.7.1.40). Catalysed by pyruvate kinase: pyk (MUK70_25925).

Pyruvate oxidation, pyruvate => acetyl-CoA (module M00307, complete in this genome):
Step 1: Pyruvate + Thiamin diphosphate => 2-(alpha-Hydroxyethyl)thiamine diphosphate. Pyruvate + Thiamin diphosphate <=> 2-(alpha-Hydroxyethyl)thiamine diphosphate + CO2 (R00014, EC 1.2.4.1). Catalysed by pyruvate dehydrogenase E1 component subunit alpha: pdhA (MUK70_23105); pyruvate dehydrogenase E1 component subunit beta: MUK70_24895.
Step 2: 2-(alpha-Hydroxyethyl)thiamine diphosphate + Enzyme N6-(lipoyl)lysine <=> [Dihydrolipoyllysine-residue acetyltransferase] S-acetyldihydrolipoyllysine + Thiamin diphosphate (R03270, EC 1.2.4.1). Catalysed by pyruvate dehydrogenase E1 component subunit alpha: pdhA; pyruvate dehydrogenase E1 component subunit beta: MUK70_24895.
Step 3: [Dihydrolipoyllysine-residue acetyltransferase] S-acetyldihydrolipoyllysine <=> Acetyl-CoA + Enzyme N6-(dihydrolipoyl)lysine. Acetyl-CoA + Enzyme N6-(dihydrolipoyl)lysine <=> CoA + [Dihydrolipoyllysine-residue acetyltransferase] S-acetyldihydrolipoyllysine (R02569, EC 2.3.1.12). Catalysed by pyruvate dehydrogenase E2 component (dihydrolipoyllysine-residue acetyltransferase): MUK70_14005.
  Alternative to steps 1-3: Pyruvate => Acetyl-CoA. Pyruvate + CoA + NAD+ <=> Acetyl-CoA + CO2 + NADH + H+ (R00209, EC 1.2.1.104). Catalysed by pyruvate dehydrogenase E1 component subunit alpha: pdhA; pyruvate dehydrogenase E1 component subunit beta: MUK70_24895; dihydrolipoyl dehydrogenase: lpdA (MUK70_22585); pyruvate dehydrogenase E2 component (dihydrolipoyllysine-residue acetyltransferase): MUK70_14005.
Step 4: Enzyme N6-(dihydrolipoyl)lysine <=> Enzyme N6-(lipoyl)lysine. Enzyme N6-(dihydrolipoyl)lysine + NAD+ <=> Enzyme N6-(lipoyl)lysine + NADH + H+ (R07618, EC 1.8.1.4). Catalysed by dihydrolipoyl dehydrogenase: lpdA.

Further reactions:
  D-Fructose 1,6-bisphosphate => D-Fructose 6-phosphate. D-Fructose 1,6-bisphosphate + H2O <=> D-Fructose 6-phosphate + Orthophosphate (R00762, EC 3.1.3.11). Catalysed by fructose-1,6-bisphosphatase I: fbp (MUK70_09640).
  alpha-D-Glucose <=> beta-D-Glucose (R01602, EC 5.1.3.3). Catalysed by aldose 1-epimerase: MUK70_16560, MUK70_28850.
  beta-D-Glucose => beta-D-Glucose 6-phosphate. ATP + beta-D-Glucose <=> ADP + beta-D-Glucose 6-phosphate (R01600, EC 2.7.1.2). Catalysed by glucokinase: MUK70_22760.
  alpha-D-Glucose 6-phosphate <=> beta-D-Glucose 6-phosphate (R02739, EC 5.3.1.9). Catalysed by glucose-6-phosphate isomerase: pgi.
  alpha-D-Glucose 6-phosphate <=> beta-D-Fructose 6-phosphate (R02740, EC 5.3.1.9). Catalysed by glucose-6-phosphate isomerase: pgi.
  D-Glyceraldehyde 3-phosphate => 3-Phospho-D-glycerate. D-Glyceraldehyde 3-phosphate + NADP+ + H2O <=> 3-Phospho-D-glycerate + NADPH + H+ (R01058, EC 1.2.1.9). Catalysed by glyceraldehyde-3-phosphate dehydrogenase (NADP+): MUK70_12965.
  Acetate => Acetyl-CoA. ATP + Acetate + CoA <=> AMP + Diphosphate + Acetyl-CoA (R00235, EC 6.2.1.1). Catalysed by acetyl-CoA synthetase: acs (MUK70_16785).
  Acetaldehyde <=> Acetate. Acetaldehyde + NAD+ + H2O <=> Acetate + NADH + H+ (R00710, EC 1.2.1.3). Catalysed by aldehyde dehydrogenase (NAD+): MUK70_10685, MUK70_10980.
  Acetaldehyde <=> Acetate. Acetaldehyde + NADP+ + H2O <=> Acetate + NADPH + H+ (R00711, EC 1.2.1.-). Catalysed by aldehyde dehydrogenase: MUK70_00860.
  Ethanol <=> Acetaldehyde. Ethanol + NADP+ <=> Acetaldehyde + NADPH + H+ (R00746, EC 1.1.1.2). Catalysed by alcohol/geraniol dehydrogenase (NADP+): MUK70_06370; alcohol dehydrogenase (NADP+): MUK70_03955, MUK70_05465, MUK70_10695, MUK70_15950.
  D-Glucose 1-phosphate => alpha-D-Glucose. D-Glucose 1-phosphate + H2O <=> alpha-D-Glucose + Orthophosphate (R00947, EC 3.1.3.10). Catalysed by glucose-1-phosphatase: MUK70_14035.
  D-Glucose 1-phosphate <=> alpha-D-Glucose 6-phosphate (R00959, EC 5.4.2.2). Catalysed by phosphoglucomutase: MUK70_17055.

Modules complete in this genome:
  Glycolysis, core module involving three-carbon compounds (M00002)
  Glycolysis (Embden-Meyerhof pathway), glucose => pyruvate (M00001)
  Pyruvate oxidation, pyruvate => acetyl-CoA (M00307)
